Organism: Dyadobacter jiangsuensis. Proteins placed by automatic annotation (unreviewed entries).

Sub-pathway: prephenate from chorismate
Step 1 of 1: chorismate mutase (EC 5.4.99.5); prephenate dehydratase (EC 4.2.1.51). Genes: CLV60_109322 (A0A2P8FYP0)
  chorismate = prephenate [RHEA:13897]
  prephenate + H(+) = 3-phenylpyruvate + CO2 + H2O [RHEA:21648]

Pathway: prephenate biosynthesis (metabolic intermediate biosynthesis) in Dyadobacter jiangsuensis.
